# Integrated stress response (ISR) signaling pathway - Pseudomonas palleroniana
KEGG pathway ppae04156
Organism: Pseudomonas palleroniana (Prokaryotes > Bacteria > other Gammaproteobacteria > Pseudomonas)
The steps and any description are KEGG's general ones. This genome's genes are matched to them by orthology.
Class: Cellular Processes > Cell growth and death

Genes:
htpG (LDL65_20210): molecular chaperone HtpG [K04079]
LDL65_05535: tRNA-Met [K14230]
LDL65_05540: tRNA-Met [K14230]
LDL65_06810: tRNA-Met [K14230]
LDL65_08470: tRNA-Ile [K14230]
LDL65_14830: tRNA-Met [K14230]
dnaK (LDL65_06885): molecular chaperone DnaK [K04043]
groL (LDL65_05485): chaperonin GroEL [K04077; EC 5.6.1.7]
LDL65_09945: gamma-glutamylcyclotransferase [K07232; EC 4.3.2.7]
